Protein modification > phosphorylation > TKL protein kinase superfamily > receptor-like protein kinase (RLCK-Os)
Zea mays, MapMan bin assignment (PLAZA 5.0)

Identifier: 18.4.1.45
Parent bin: Protein modification > phosphorylation > TKL protein kinase superfamily

Genes assigned to this bin (7):
- LOC103645822 (G-type lectin S-receptor-like serine/threonine-protein kinase At1g34300)
- LOC103642142 (rust resistance kinase Lr10)
- LOC103641167 (rust resistance kinase Lr10)
- LOC100272781 (putative protein kinase superfamily protein)
- LOC103645828 (G-type lectin S-receptor-like serine/threonine-protein kinase SD2-5)
- LOC103631779 (rust resistance kinase Lr10)
- LOC103642144 (G-type lectin S-receptor-like serine/threonine-protein kinase SD2-5)
